Organism: Rattus norvegicus (translated from human by orthology)
Evidence: text mining, prediction, high-throughput screens or automatic expansion of pathway diagrams; not curated as such by hand

Text-mined or predicted regulation:
Transcription factors without a cited paper, each regulates transcription of [this gene product]: A0A0G2JSI8, A6HID6, Gata1, Klf6 [ReMap, DoRothEA confidence D]; A0A8I5ZMQ8, A6IHU9, E2f4, Egr1, Fos, Foxa1, Gata3, Hnf4a, Tfap2c, Zfp263 [PAZAR, DoRothEA confidence D]; A6HC66 [ARACNe-GTEx, ReMap, DoRothEA confidence C]; Gata2 [PAZAR, ReMap, DoRothEA confidence B]

Target: Acer3
Identifier: A0A8I6ADP7